Glycosylphosphatidylinositol-anchor biosynthesis in Daphnia barbata

Class: Glycolipid biosynthesis. Proteins placed by automatic annotation (unreviewed entries).

Other members. Genes: EOG090X0515 (A0A4Y7LXB7), EOG090X07K0 (A0A4Y7LZ93)
